A KEGG organism pathway
Organism: Stenotrophomonas pavanii (Prokaryotes > Bacteria > other Gammaproteobacteria > Stenotrophomonas)
Projected from a reference pathway through KEGG orthologs, so not all of it need apply to this organism.
Only part of this genome's gene assignments is listed here.

[Reaction sequence 1 (genes listed for only part of it)]
(1) D-Glyceraldehyde 3-phosphate + Pyruvate <=> 1-Deoxy-D-xylulose 5-phosphate. Pyruvate + D-Glyceraldehyde 3-phosphate <=> 1-Deoxy-D-xylulose 5-phosphate + CO2 (R05636, EC 2.2.1.7). Catalysed by 1-deoxy-D-xylulose-5-phosphate synthase: dxs (STNY_R29640).
(2) 1-Deoxy-D-xylulose 5-phosphate => 2-C-Methyl-D-erythritol 4-phosphate. Reaction R05688.
(3) 2-C-Methyl-D-erythritol 4-phosphate => 4-(Cytidine 5'-diphospho)-2-C-methyl-D-erythritol. Reaction R05633.
(4) 4-(Cytidine 5'-diphospho)-2-C-methyl-D-erythritol => 2-Phospho-4-(cytidine 5'-diphospho)-2-C-methyl-D-erythritol. 4-(Cytidine 5'-diphospho)-2-C-methyl-D-erythritol + ATP <=> 2-Phospho-4-(cytidine 5'-diphospho)-2-C-methyl-D-erythritol + ADP (R05634, EC 2.7.1.148). Catalysed by 4-diphosphocytidyl-2-C-methyl-D-erythritol kinase: ispE (STNY_R07880).
(5) 2-Phospho-4-(cytidine 5'-diphospho)-2-C-methyl-D-erythritol => 2-C-Methyl-D-erythritol 2,4-cyclodiphosphate. 2-Phospho-4-(cytidine 5'-diphospho)-2-C-methyl-D-erythritol <=> 2-C-Methyl-D-erythritol 2,4-cyclodiphosphate + CMP (R05637, EC 4.6.1.12). Catalysed by 2-C-methyl-D-erythritol 2,4-cyclodiphosphate synthase: ispF (STNY_R15770).
(6) 2-C-Methyl-D-erythritol 2,4-cyclodiphosphate => 1-Hydroxy-2-methyl-2-butenyl 4-diphosphate. 2-C-Methyl-D-erythritol 2,4-cyclodiphosphate + 2 Reduced ferredoxin <=> 1-Hydroxy-2-methyl-2-butenyl 4-diphosphate + H2O + 2 Oxidized ferredoxin (R08689, EC 1.17.7.1). Catalysed by (E)-4-hydroxy-3-methylbut-2-enyl-diphosphate synthase: ispG (STNY_R16440). Alternatively: 1-Hydroxy-2-methyl-2-butenyl 4-diphosphate + H2O + Oxidized flavodoxin <=> 2-C-Methyl-D-erythritol 2,4-cyclodiphosphate + Reduced flavodoxin (R10859, EC 1.17.7.3). Catalysed by (E)-4-hydroxy-3-methylbut-2-enyl-diphosphate synthase: ispG.
(7) 1-Hydroxy-2-methyl-2-butenyl 4-diphosphate => Isopentenyl diphosphate. 1-Hydroxy-2-methyl-2-butenyl 4-diphosphate + 2 Reduced ferredoxin + 2 H+ <=> Isopentenyl diphosphate + 2 Oxidized ferredoxin + H2O (R05884, EC 1.17.7.4). Catalysed by 4-hydroxy-3-methylbut-2-en-1-yl diphosphate reductase: ispH (STNY_R12440).
(8) Isopentenyl diphosphate <=> Dimethylallyl diphosphate. Reaction R01123.

[Reaction sequence 2 (genes listed for only part of it)]
(1) Dimethylallyl diphosphate + Isopentenyl diphosphate => Geranyl diphosphate. Dimethylallyl diphosphate + Isopentenyl diphosphate <=> Diphosphate + Geranyl diphosphate (R01658, EC 2.5.1.1). Catalysed by farnesyl diphosphate synthase: STNY_R30690.
(2) Geranyl diphosphate + Isopentenyl diphosphate => trans,trans-Farnesyl diphosphate. Geranyl diphosphate + Isopentenyl diphosphate <=> Diphosphate + trans,trans-Farnesyl diphosphate (R02003, EC 2.5.1.10). Catalysed by farnesyl diphosphate synthase: STNY_R30690.
(3) trans,trans-Farnesyl diphosphate + Isopentenyl diphosphate => Geranylgeranyl diphosphate. Reaction R02061.

[Further reactions]
- Acetyl-CoA <=> Acetoacetyl-CoA. 2 Acetyl-CoA <=> CoA + Acetoacetyl-CoA (R00238, EC 2.3.1.9). Catalysed by acetyl-CoA C-acetyltransferase: STNY_R01390, STNY_R31280.
- 1-Hydroxy-2-methyl-2-butenyl 4-diphosphate => Dimethylallyl diphosphate. Dimethylallyl diphosphate + 2 Oxidized ferredoxin + H2O <=> 1-Hydroxy-2-methyl-2-butenyl 4-diphosphate + 2 Reduced ferredoxin + 2 H+ (R08210, EC 1.17.7.4). Catalysed by 4-hydroxy-3-methylbut-2-en-1-yl diphosphate reductase: ispH.
- trans,trans-Farnesyl diphosphate => di-trans,poly-cis-Undecaprenyl diphosphate. trans,trans-Farnesyl diphosphate + 8 Isopentenyl diphosphate <=> di-trans,poly-cis-Undecaprenyl diphosphate + 8 Diphosphate (R06447, EC 2.5.1.31). Catalysed by undecaprenyl diphosphate synthase: uppS (STNY_R13810).
- trans,trans-Farnesyl diphosphate => all-trans-Octaprenyl diphosphate. trans,trans-Farnesyl diphosphate + 5 Isopentenyl diphosphate <=> all-trans-Octaprenyl diphosphate + 5 Diphosphate (R09248, EC 2.5.1.90). Catalysed by octaprenyl-diphosphate synthase: STNY_R11380.

Name of this pathway: Terpenoid backbone biosynthesis - Stenotrophomonas pavanii
KEGG pathway spaq00900
Class: Metabolism > Metabolism of terpenoids and polyketides
